Gut microbiome atlas model msp_1310: Aminoacyl-tRNA biosynthesis
Organism: unclassified Flavonifractor (metagenomic species pangenome msp_1310)
15 reactions.
The model file names no subsystems; reactions are grouped by the subsystem or pathway that their identifiers have in BiGG, VMH, KEGG or MetaCyc, so a group may be only a fragment of its pathway.

reaction | equation | compartment | EC | gene rule | PMID
L-Alanine:tRNA(Ala) ligase (AMP-forming) | ATP + L-Alanine + H+ + tRNA(Ala) → PPi + AMP + L-Alanyl-tRNA | cytosol | 6.1.1.7 | - | -
L-Arginine:tRNA(Arg) ligase (AMP-forming) | ATP + L-Arginine + H+ + tRNA(Arg) → PPi + AMP + L-Arginyl-tRNA | cytosol | 6.1.1.19 | - | -
L-Asparagine:tRNA(Asn) ligase (AMP-forming) | ATP + H+ + L-Asparagine + tRNA(Asn) → PPi + AMP + Asn-tRNA(Asn) | cytosol | 6.1.1.22 | - | -
L-Cysteine:tRNA(Cys) ligase (AMP-forming) | ATP + H+ + L-Cysteine + tRNA(Cys) → PPi + AMP + L-Cysteinyl-tRNA(Cys) | cytosol | 6.1.1.16 | - | -
L-Glutamine:tRNA(Gln) ligase (AMP-forming) | ATP + L-Glutamine + H+ + tRNA(Gln) → PPi + AMP + Gln-tRNA(Gln) | cytosol | 6.1.1.18 | - | -
Glycine:tRNA(Gly) ligase (AMP-forming) | ATP + Glycine + H+ + tRNA(Gly) → PPi + AMP + Glycyl-tRNA(Gly) | cytosol | 6.1.1.14 | - | -
L-Histidine:tRNA(His) ligase (AMP-forming) | ATP + H+ + L-Histidine + tRNA(His) → PPi + AMP + L-Histidyl-tRNA(His) | cytosol | 6.1.1.21 | - | -
L-Isoleucine:tRNA(Ile) ligase (AMP-forming) | ATP + H+ + L-Isoleucine + tRNA(Ile) → PPi + AMP + L-Isoleucyl-tRNA(Ile) | cytosol | 6.1.1.5 | - | -
L-Leucine:tRNA(Leu) ligase (AMP-forming) | ATP + H+ + L-Leucine + tRNA(Leu) → PPi + AMP + L-Leucyl-tRNA | cytosol | 6.1.1.4 | - | -
L-Methionine:tRNAMet ligase (AMP-forming) | ATP + L-Methionine + H+ + tRNA(Met) → PPi + AMP + L-Methionyl-tRNA | cytosol | 6.1.1.10 | - | -
L-Phenylalanine:tRNA(Ala) ligase (AMP-forming) | ATP + L-Phenylalanine + H+ + tRNA(Phe) → PPi + AMP + L-Phenylalanyl-tRNA(Phe) | cytosol | 6.1.1.20 | - | -
L-Proline:tRNA(Pro) ligase (AMP-forming) | ATP + H+ + L-Proline + tRNA(Pro) → PPi + AMP + L-Prolyl-tRNA(Pro) | cytosol | 6.1.1.15 | - | -
L-Threonine:tRNA(Thr) ligase (AMP-forming) | ATP + L-Threonine + tRNA(Thr) → PPi + AMP + L-Threonyl-tRNA(Thr) | cytosol | 6.1.1.3 | - | -
L-Tryptophan -tRNA(Trp) ligase (AMP-forming) | ATP + L-Tryptophan + H+ + tRNA(Trp) → PPi + AMP + L-Tryptophanyl-tRNA(Trp) | cytosol | 6.1.1.2 | - | -
L-Aspartate:tRNA(Asp) ligase (AMP-forming) | ATP + L-Aspartate + H+ + tRNA(Asp) → PPi + AMP + L-Aspartyl-tRNA(Asp) | cytosol | 6.1.1.12, 6.1.1.23 | - | -